1-deoxy-D-xylulose 5-phosphate biosynthesis in Pseudooceanicola nitratireducens

Class: Metabolic intermediate biosynthesis. Proteins placed by automatic annotation (unreviewed entries).

Sub-pathway: 1-deoxy-D-xylulose 5-phosphate from D-glyceraldehyde 3-phosphate and pyruvate
Step 1 of 1: 1-deoxy-D-xylulose-5-phosphate synthase (EC 2.2.1.7). Genes: dxs (SAMN05421762_0335, A0A1I1HNZ6)
  D-glyceraldehyde 3-phosphate + pyruvate + H(+) = 1-deoxy-D-xylulose 5-phosphate + CO2 [RHEA:12605]
